Organism: Pontiella sulfatireligans. Proteins placed by automatic annotation (unreviewed entries).

Sub-pathway: L-leucine from 3-methyl-2-oxobutanoate
Step 2 of 4: 3-isopropylmalate dehydratase (EC 4.2.1.33). Genes: leuD1 (SCARR_01257, A0A6C2UG96), leuC1 (SCARR_01258, A0A6C2UIF0)
  (2R,3S)-3-isopropylmalate = (2S)-2-isopropylmalate [RHEA:32287]
Step 3 of 4: 3-isopropylmalate dehydrogenase (EC 1.1.1.85). Genes: leuB (SCARR_00103, A0A6C2UDX7)
  (2R,3S)-3-isopropylmalate + NAD(+) = 4-methyl-2-oxopentanoate + CO2 + NADH [RHEA:32271]
Step 4 of 4: branched-chain-amino-acid transaminase (EC 2.6.1.42). Genes: ilvE_1 (SCARR_00512, A0A6C2UEW3)
  L-leucine + 2-oxoglutarate = 4-methyl-2-oxopentanoate + L-glutamate [RHEA:18321]
  L-valine + 2-oxoglutarate = 3-methyl-2-oxobutanoate + L-glutamate [RHEA:24813]
  L-isoleucine + 2-oxoglutarate = (S)-3-methyl-2-oxopentanoate + L-glutamate [RHEA:24801]

Pathway: L-leucine biosynthesis (amino-acid biosynthesis) in Pontiella sulfatireligans.
